# Glycosaminoglycan biosynthesis - heparan sulfate / heparin - Neodiprion fabricii
KEGG pathway nfb00534
Organism: Neodiprion fabricii (Eukaryotes > Animals > Insects > Hymenoptera)
Projected from a reference pathway through KEGG orthologs, so not all of it need apply to this organism.
Class: Metabolism > Glycan biosynthesis and metabolism

[Glycosaminoglycan biosynthesis, linkage tetrasaccharide (module M00057, complete in this genome)]
1) [Protein]-L-serine => (Xyl)1 (Ser)1. UDP-D-xylose + [Protein]-L-serine <=> UDP + G00154 (R05925, EC 2.4.2.26). Catalysed by protein xylosyltransferase: oxt (124174438).
2) (Xyl)1 (Ser)1 => (Gal)1 (Xyl)1 (Ser)1. UDP-D-galactose + G00154 <=> UDP + G00155 (R05926, EC 2.4.1.133). Catalysed by xylosylprotein 4-beta-galactosyltransferase: beta4GalT7 (124179786).
3) (Gal)1 (Xyl)1 (Ser)1 => (Gal)2 (Xyl)1 (Ser)1. UDP-D-galactose + G00155 <=> UDP + G00156 (R05927, EC 2.4.1.134). Catalysed by galactosylxylosylprotein 3-beta-galactosyltransferase: beta3GalTII (124180265).
4) (Gal)2 (Xyl)1 (Ser)1 => (Gal)2 (GlcA)1 (Xyl)1 (Ser)1. UDP-D-glucuronate + G00156 <=> UDP + G00157 (R05928, EC 2.4.1.135). Catalysed by galactosylgalactosylxylosylprotein 3-beta-glucuronosyltransferase 3: GlcAT-I (124185831).

[Glycosaminoglycan biosynthesis, heparan sulfate backbone (module M00059, complete in this genome)]
1) (Gal)2 (GlcA)1 (Xyl)1 (Ser)1 => (Gal)2 (GlcA)1 (GlcNAc)1 (Xyl)1 (Ser)1. UDP-N-acetyl-D-glucosamine + G00157 <=> UDP + G00162 (R05930, EC 2.4.1.223). Catalysed by alpha-1,4-N-acetylglucosaminyltransferase EXTL3: botv (124182380).
2) (Gal)2 (GlcA)1 (GlcNAc)1 (Xyl)1 (Ser)1 => (Gal)2 (GlcA)2 (GlcNAc)1 (Xyl)1 (Ser)1. UDP-D-glucuronate + G00162 <=> UDP + G00163 (R05935, EC 2.4.1.225). Catalysed by glucuronyl/N-acetylglucosaminyl transferase EXT1: ttv (124177902); glucuronyl/N-acetylglucosaminyl transferase EXT2: sotv (124180268).
3) (Gal)2 (GlcA)2 (GlcNAc)1 (Xyl)1 (Ser)1 => (Gal)2 (GlcA)2 (GlcNAc)2 (Xyl)1 (Ser)1. UDP-N-acetyl-D-glucosamine + G00163 <=> UDP + G00164 (R05936, EC 2.4.1.224). Catalysed by alpha-1,4-N-acetylglucosaminyltransferase EXTL3: botv.

[Further reactions]
- G00164 + UDP-D-glucuronate <=> G00165 + UDP (R10138, EC 2.4.1.225). Catalysed by glucuronyl/N-acetylglucosaminyl transferase EXT1: ttv; glucuronyl/N-acetylglucosaminyl transferase EXT2: sotv.
- G00165 + UDP-N-acetyl-D-glucosamine <=> G13062 + UDP (R10139, EC 2.4.1.224). Catalysed by glucuronyl/N-acetylglucosaminyl transferase EXT1: ttv; glucuronyl/N-acetylglucosaminyl transferase EXT2: sotv.

[Other genes on the map]
- sfl (124188030): bifunctional heparan sulfate N-deacetylase/N-sulfotransferase isoform X1 [K02577; EC 3.5.1.-, 2.8.2.8]
- Hsepi (124176075): D-glucuronyl C5-epimerase [K01793; EC 5.1.3.17]
- Hs2st (124175715): heparin sulfate O-sulfotransferase [K02513; EC 2.8.2.-]
- Hs6st (124181471): heparan-sulfate 6-O-sulfotransferase 1 isoform X1 [K02514; EC 2.8.2.-]
- Hs3st-B (124174680): heparan sulfate glucosamine 3-O-sulfotransferase 6 [K07809; EC 2.8.2.30]
- Hs3st-A (124183061): heparan sulfate glucosamine 3-O-sulfotransferase 1 [K08104; EC 2.8.2.23]

[Modules complete in this genome]
- Glycosaminoglycan biosynthesis, linkage tetrasaccharide (M00057)
- Glycosaminoglycan biosynthesis, heparan sulfate backbone (M00059)
